A KEGG organism pathway
Organism: Epargyreus clarus (Eukaryotes > Animals > Insects > Lepidoptera)
The steps and any description are KEGG's general ones. This genome's genes are matched to them by orthology.
Only part of this genome's gene assignments is listed here.

Interactions and regulation (reference wiring, genes placed by orthology):
* Key: -> activation, -| inhibition, => induced expression, =| repressed expression, --- binding, -+- dissociation, ..> indirect effect, -/- lost interaction, ... state change.
* Gbeta13F/Gbeta5/Ggamma1 -> Plc21C/norpA
* 3',5'-Cyclic GMP -> for
* Galphas group (Galphas, Gbeta13F, Gbeta5, Ggamma1) -> rut group (rut, Ac76E, Ac3, Ac78C, Ac13E, 140743786 [ADCY5])
* rut group -> 3',5'-Cyclic AMP
* 3',5'-Cyclic AMP -> Pka-C1/140748122 [PKA]
* Gbeta13F/Gbeta5/Ggamma1 -| rut group
* L-Noradrenaline/L-Adrenaline -> 140746126 [ADRA1B]
* 140746126 [ADRA1B] -> Gbeta13F/Gbeta5/Ggamma1
* Dopamine -> Dopr1
* Dopr1 -> Galphas group
* Dopr1 -> Gbeta13F/Gbeta5/Ggamma1
* InR -> chico
* chico -> Pi3K92E/Pi3K21B
* hop -> Stat92E
* NGR-A9 -> Gbeta13F/Gbeta5/Ggamma1
* Gbeta13F/Gbeta5/Ggamma1 -> Rho1
* Mad -> Med
* Src64B -> Pi3K92E/Pi3K21B

Genes:
* Pi3K92E (140753174): phosphatidylinositol-4,5-bisphosphate 3-kinase catalytic subunit alpha/beta/delta [K00922; EC 2.7.1.153]
* Pi3K21B (140749445): phosphoinositide-3-kinase regulatory subunit alpha/beta/delta [K02649]
* 140746126: adrenergic receptor alpha-1B [K04136]
* Dopr1 (140745014): dopamine receptor D1 [K04144]
* NGR-A9 (140751617): cholecystokinin A receptor [K04194]
* Pka-C1 (140744781): protein kinase A [K04345; EC 2.7.11.11]
* 140748122: protein kinase A [K04345; EC 2.7.11.11]
* hop (140752475): Janus kinase 2 [K04447; EC 2.7.10.2]
* Med (140745381): mothers against decapentaplegic homolog 4 [K04501]
* Rho1 (140752348): Ras homolog gene family, member A [K04513]
* InR (140751345): insulin receptor [K04527; EC 2.7.10.1]
* Gbeta13F (140754795): guanine nucleotide-binding protein G(I)/G(S)/G(T) subunit beta-1 [K04536]
* Gbeta5 (140752135): guanine nucleotide-binding protein subunit beta-5 [K04539]
* Ggamma1 (140744937): guanine nucleotide-binding protein G(I)/G(S)/G(O) subunit gamma-7 [K04543]
* Galphas (140756445): guanine nucleotide-binding protein G(s) subunit alpha [K04632]
* Mad (140749404): mothers against decapentaplegic homolog 1 [K04676]
* Src64B (140756232): tyrosine-protein kinase Src [K05704; EC 2.7.10.2]
* Plc21C (140749771): phosphatidylinositol phospholipase C, beta [K05858; EC 3.1.4.11]
* norpA (140757118): phosphatidylinositol phospholipase C, beta [K05858; EC 3.1.4.11]
* AdipoR (140754582): adiponectin receptor [K07297]
* Lkb1 (140751168): serine/threonine-protein kinase 11 [K07298; EC 2.7.11.1]
* for (140753979): cGMP-dependent protein kinase 1 [K07376; EC 2.7.11.12]
* rut (140753186): adenylate cyclase 1 [K08041; EC 4.6.1.1]
* Ac76E (140756121): adenylate cyclase 2 [K08042; EC 4.6.1.1]
* Ac3 (140748154): adenylate cyclase 3 [K08043; EC 4.6.1.1]
* 140743786: adenylate cyclase 5 [K08045; EC 4.6.1.1]
* Ac78C (140747205): adenylate cyclase 8 [K08048; EC 4.6.1.1]
* Ac13E (140751462): adenylate cyclase 9 [K08049; EC 4.6.1.1]
* kar (140744946): MFS transporter, MCT family, solute carrier family 16 (monocarboxylic acid transporters), member 10 [K08187]
* Stat92E (140755516): signal transducer and activator of transcription 5B [K11224]
* tkv (140754184): bone morphogenetic protein receptor type-1B [K13578; EC 2.7.11.30]
* chico (140754007): insulin receptor substrate 1 [K16172]

Name of this pathway: Hormone signaling - Epargyreus clarus
KEGG pathway eclr04081
Class: Environmental Information Processing > Signaling molecules and interaction
